Glycine, serine and threonine metabolism in unclassified Eggerthella (metagenomic species pangenome msp_1131)
Subsystem of Gut microbiome atlas model msp_1131, a genome-scale metabolic model of unclassified Eggerthella (metagenomic species pangenome msp_1131). It holds 12 reactions.
The model file names no subsystems; reactions are grouped by the subsystem or pathway that their identifiers have in BiGG, VMH, KEGG or MetaCyc, so a group may be only a fragment of its pathway.

1. ATP:L-aspartate 4-phosphotransferase, EC 2.7.2.4
   ATP + L-Aspartate + H+ <=> ADP + 4-Phospho-L-aspartate  (cytosol)

2. L-Aspartate-4-semialdehyde:NADP+ oxidoreductase (phosphorylating), EC 1.2.1.11
   NADP + Phosphate + L-Aspartate4-semialdehyde <=> NADPH + 4-Phospho-L-aspartate  (cytosol)

3. L-O-Phosphoserine phosphohydrolase, EC 3.1.3.3
   H2O + phosphoserine => Phosphate + L-Serine + H+  (cytosol)

4. L-serine ammonia-lyase, EC 4.2.1.13, 4.3.1.15, 4.3.1.17, 4.3.1.19
   L-Serine => NH3 + Pyruvate  (cytosol)

5. 5,10-Methylenetetrahydrofolate:glycine hydroxymethyltransferase, EC 2.1.2.1
   H2O + Glycine + 5-10-Methylenetetrahydrofolate <=> L-Serine + Tetrahydrofolate  (cytosol)

6. L-Serine hydro-lyase (adding indoleglycerol-phosphate), EC 4.2.1.20
   L-Serine + Indoleglycerol phosphate => H2O + L-Tryptophan + Glyceraldehyde3-phosphate  (cytosol)

7. L-Threonine:NAD+ oxidoreductase, EC 1.1.1.103
   NADH + H+ + L-2-Amino-acetoacetate => NAD + L-Threonine  (cytosol)

8. L-threonine ammonia-lyase, EC 4.3.1.19
   L-Threonine => NH3 + 2-Oxobutyrate  (cytosol)

9. ATP:L-homoserine O-phosphotransferase, EC 2.7.1.39
   ATP + L-Homoserine => ADP + O-Phospho-L-homoserine  (cytosol)

10. O-Phospho-L-homoserine phospho-lyase (adding water), EC 4.2.3.1, 4.2.99.2
   H2O + O-Phospho-L-homoserine => Phosphate + H+ + L-Threonine  (cytosol)

11. 3-Phosphoserine:2-oxoglutarate aminotransferase, EC 2.6.1.52
   2-Oxoglutarate + phosphoserine <=> L-Glutamate + 3-Phosphonooxypyruvate  (cytosol)

12. 3-Phospho-D-glycerate:NAD+ 2-oxidoreductase, EC 1.1.1.95
   NADH + H+ + 3-Phosphonooxypyruvate => NAD + 3-Phosphoglycerate  (cytosol)